MapMan bin: Lipid metabolism > sphingolipid metabolism > sphingolipid phosphorylation > long-chain base phosphate metabolism > sphingoid long-chain base kinase (LCBK2)
Species: Arabidopsis thaliana
Database: MapMan bin assignment (MapMan store resource 532)
Identifier: 5.4.5.3.2
Parent bin: Lipid metabolism > sphingolipid metabolism > sphingolipid phosphorylation > long-chain base phosphate metabolism

Genes assigned to this bin (1):
- LCBK2 (Diacylglycerol kinase family protein)
